Organism: Mus musculus (translated from human by orthology)
Evidence: text mining, prediction, high-throughput screens or automatic expansion of pathway diagrams; not curated as such by hand

Text-mined or predicted regulation:
Transcription factors without a cited paper, each regulates transcription of [this gene product]: Cebpa, E2f1, Egr1, Gata3, Mitf, Stat1 [PAZAR, DoRothEA confidence D]; Kmt2b, Srf, Zbtb33 [ReMap, DoRothEA confidence D]

Target: Carf
Identifier: Q8VHI4
Protein name: Calcium-responsive transcription factor